# O-Antigen nucleotide sugar biosynthesis - Metapseudomonas furukawaii
KEGG pathway pfuw00541
Organism: Metapseudomonas furukawaii (Prokaryotes > Bacteria > other Gammaproteobacteria > Metapseudomonas)
The steps and any description are KEGG's general ones. This genome's genes are matched to them by orthology.
Class: Metabolism > Glycan biosynthesis and metabolism

[CMP-KDO biosynthesis, ribulose-5P => CMP-KDO (module M00063, complete in this genome)]
(1) D-Ribulose 5-phosphate <=> D-Arabinose 5-phosphate. D-Arabinose 5-phosphate <=> D-Ribulose 5-phosphate (R01530, EC 5.3.1.13). Catalysed by arabinose-5-phosphate isomerase: KF707C_9600.
(2) D-Arabinose 5-phosphate => 3-Deoxy-D-manno-octulosonate 8-phosphate. 3-Deoxy-D-manno-octulosonate 8-phosphate + Orthophosphate <=> Phosphoenolpyruvate + D-Arabinose 5-phosphate + H2O (R03254, EC 2.5.1.55). Catalysed by 2-dehydro-3-deoxyphosphooctonate aldolase (KDO 8-P synthase): KF707C_45140.
(3) 3-Deoxy-D-manno-octulosonate 8-phosphate => 3-Deoxy-D-manno-octulosonate. 3-Deoxy-D-manno-octulosonate 8-phosphate + H2O <=> 3-Deoxy-D-manno-octulosonate + Orthophosphate (R03350, EC 3.1.3.45). Catalysed by 3-deoxy-D-manno-octulosonate 8-phosphate phosphatase (KDO 8-P phosphatase): KF707C_9590.
(4) 3-Deoxy-D-manno-octulosonate => CMP-3-deoxy-D-manno-octulosonate. CTP + 3-Deoxy-D-manno-octulosonate <=> Diphosphate + CMP-3-deoxy-D-manno-octulosonate (R03351, EC 2.7.7.38). Catalysed by 3-deoxy-manno-octulosonate cytidylyltransferase (CMP-KDO synthetase): KF707C_34140.

[dTDP-L-Rha biosynthesis, Glc-1P => dTDP-L-Rha (module M00793, complete in this genome)]
(1) D-Glucose 1-phosphate => dTDP-glucose. dTTP + D-Glucose 1-phosphate <=> Diphosphate + dTDP-glucose (R02328, EC 2.7.7.24). Catalysed by glucose-1-phosphate thymidylyltransferase: KF707C_17300, KF707C_53990.
(2) dTDP-glucose => dTDP-4-oxo-6-deoxy-D-glucose. dTDP-glucose <=> dTDP-4-oxo-6-deoxy-D-glucose + H2O (R06513, EC 4.2.1.46). Catalysed by dTDP-glucose 4,6-dehydratase: KF707C_17290, KF707C_53980.
(3) dTDP-4-oxo-6-deoxy-D-glucose <=> dTDP-4-dehydro-beta-L-rhamnose (R06514, EC 5.1.3.13). Catalysed by dTDP-4-dehydrorhamnose 3,5-epimerase: KF707C_54000.
(4) dTDP-4-dehydro-beta-L-rhamnose => dTDP-L-rhamnose. dTDP-L-rhamnose + NADP+ <=> dTDP-4-dehydro-beta-L-rhamnose + NADPH + H+ (R02777, EC 1.1.1.133). Catalysed by dTDP-4-dehydrorhamnose reductase: KF707C_54010, KF707C_6290.

[ADP-LDmanHep biosynthesis, sedoheptulose-7P => ADP-LDmanHep (module M00064, partly present)]
(1) Sedoheptulose 7-phosphate <=> D-glycero-beta-D-manno-Heptose 7-phosphate (R05645, EC 5.3.1.28). Catalysed by D-sedoheptulose 7-phosphate isomerase: KF707C_12480, KF707C_9910.
(2) D-glycero-beta-D-manno-Heptose 7-phosphate => D-glycero-beta-D-manno-Heptose 1,7-bisphosphate. ATP + D-glycero-beta-D-manno-Heptose 7-phosphate <=> ADP + D-glycero-beta-D-manno-Heptose 1,7-bisphosphate (R05646, EC 2.7.1.167). Catalysed by D-beta-D-heptose 7-phosphate kinase / D-beta-D-heptose 1-phosphate adenosyltransferase: KF707C_52410.
(3) D-glycero-beta-D-manno-Heptose 1,7-bisphosphate => D-glycero-beta-D-manno-Heptose 1-phosphate. D-glycero-beta-D-manno-Heptose 1,7-bisphosphate + H2O <=> D-glycero-beta-D-manno-Heptose 1-phosphate + Orthophosphate (R05647, EC 3.1.3.82). Catalysed by D-glycero-D-manno-heptose 1,7-bisphosphate phosphatase: KF707C_80.
(4) D-glycero-beta-D-manno-Heptose 1-phosphate => ADP-D-glycero-beta-D-manno-heptose. ATP + D-glycero-beta-D-manno-Heptose 1-phosphate <=> Diphosphate + ADP-D-glycero-beta-D-manno-heptose (R05644, EC 2.7.7.70). Catalysed by D-beta-D-heptose 7-phosphate kinase / D-beta-D-heptose 1-phosphate adenosyltransferase: KF707C_52410.
(5) ADP-D-glycero-beta-D-manno-heptose => ADP-L-glycero-beta-D-manno-heptose. Reaction R05176. No gene is listed for this step.

[CDP-Tyv biosynthesis, Glc-1P => CDP-Par => CDP-Tyv (module M01029, partly present)]
(1) D-Glucose 1-phosphate <=> CDP-glucose. CTP + D-Glucose 1-phosphate <=> Diphosphate + CDP-glucose (R00956, EC 2.7.7.33). Catalysed by glucose-1-phosphate cytidylyltransferase: KF707C_40330.
(2) CDP-glucose => CDP-4-dehydro-6-deoxy-D-glucose. CDP-glucose <=> CDP-4-dehydro-6-deoxy-D-glucose + H2O (R02426, EC 4.2.1.45). Catalysed by CDP-glucose 4,6-dehydratase: KF707C_40320.
(3) CDP-4-dehydro-6-deoxy-D-glucose => CDP-4-dehydro-3,6-dideoxy-D-glucose. CDP-4-dehydro-3,6-dideoxy-D-glucose + NAD+ + H2O <=> CDP-4-dehydro-6-deoxy-D-glucose + NADH + H+ (R03391, EC 1.17.1.1). Catalysed by CDP-4-dehydro-6-deoxyglucose reductase, E3: KF707C_54700; CDP-4-dehydro-6-deoxyglucose reductase, E1: KF707C_40310. Alternatively: CDP-4-dehydro-3,6-dideoxy-D-glucose + NADP+ + H2O <=> CDP-4-dehydro-6-deoxy-D-glucose + NADPH + H+ (R03392, EC 1.17.1.1). Catalysed by CDP-4-dehydro-6-deoxyglucose reductase, E3: KF707C_54700; CDP-4-dehydro-6-deoxyglucose reductase, E1: KF707C_40310.
(4) CDP-4-dehydro-3,6-dideoxy-D-glucose => CDP-3,6-dideoxy-D-glucose. Reaction R04265. No gene is listed for this step.
(5) CDP-3,6-dideoxy-D-glucose <=> CDP-3,6-dideoxy-D-mannose. Reaction R04266. No gene is listed for this step.

[GDP-DDmanHep biosynthesis, sedoheptulose-7P => GDP-DDmanHep (module M01028, partly present)]
(1) Sedoheptulose 7-phosphate <=> D-glycero-alpha-D-manno-Heptose 7-phosphate (R09769, EC 5.3.1.28). Catalysed by D-sedoheptulose 7-phosphate isomerase: KF707C_12480, KF707C_9910.
(2) D-glycero-alpha-D-manno-Heptose 7-phosphate => D-glycero-alpha-D-manno-Heptose 1,7-bisphosphate. Reaction R09770. No gene is listed for this step.
(3) D-glycero-alpha-D-manno-Heptose 1,7-bisphosphate => D-glycero-alpha-D-manno-Heptose 1-phosphate. D-glycero-alpha-D-manno-Heptose 1,7-bisphosphate + H2O <=> D-glycero-alpha-D-manno-Heptose 1-phosphate + Orthophosphate (R09771, EC 3.1.3.83). Catalysed by D-glycero-D-manno-heptose 1,7-bisphosphate phosphatase: KF707C_80.
(4) D-glycero-alpha-D-manno-Heptose 1-phosphate => GDP-D-glycero-alpha-D-manno-heptose. Reaction R09772. No gene is listed for this step.

[Further reactions]
- UDP-N-acetyl-alpha-D-glucosamine => UDP-2-acetamido-4-dehydro-2,6-dideoxyglucose. UDP-N-acetyl-alpha-D-glucosamine <=> UDP-2-acetamido-4-dehydro-2,6-dideoxyglucose + H2O (R10266, EC 4.2.1.135). Catalysed by UDP-N-acetylglucosamine 4,6-dehydratase: KF707C_17370, KF707C_35800.
- UDP-glucose => UDP-glucuronate. UDP-glucose + H2O + 2 NAD+ <=> UDP-glucuronate + 2 NADH + 2 H+ (R00286, EC 1.1.1.22). Catalysed by UDPglucose 6-dehydrogenase: KF707C_25680, KF707C_27200.
- UDP-2-acetamido-3-amino-2,3-dideoxy-alpha-D-glucuronate => UDP-2,3-diacetamido-2,3-dideoxy-alpha-D-glucuronate. Acetyl-CoA + UDP-2-acetamido-3-amino-2,3-dideoxy-alpha-D-glucuronate <=> CoA + UDP-2,3-diacetamido-2,3-dideoxy-alpha-D-glucuronate (R10100, EC 2.3.1.201). Catalysed by UDP-2-acetamido-3-amino-2,3-dideoxy-glucuronate N-acetyltransferase: KF707C_52480.
- dTDP-4-oxo-6-deoxy-D-glucose => dTDP-4-amino-4,6-dideoxy-D-glucose. dTDP-4-amino-4,6-dideoxy-D-glucose + 2-Oxoglutarate <=> dTDP-4-oxo-6-deoxy-D-glucose + L-Glutamate (R02773, EC 2.6.1.33). Catalysed by dTDP-4-amino-4,6-dideoxy-D-glucose transaminase: KF707C_17310.
- D-Mannose 1-phosphate <=> GDP-mannose. GTP + D-Mannose 1-phosphate <=> Diphosphate + GDP-mannose (R00885, EC 2.7.7.13). Catalysed by mannose-1-phosphate guanylyltransferase / mannose-6-phosphate isomerase: KF707C_11050.
- D-Glucose 1-phosphate <=> UDP-glucose. UTP + D-Glucose 1-phosphate <=> Diphosphate + UDP-glucose (R00289, EC 2.7.7.9). Catalysed by UTP--glucose-1-phosphate uridylyltransferase: KF707C_27210.
- N-Acetyl-alpha-D-glucosamine 1-phosphate => UDP-N-acetyl-alpha-D-glucosamine. UTP + N-Acetyl-alpha-D-glucosamine 1-phosphate <=> Diphosphate + UDP-N-acetyl-alpha-D-glucosamine (R00416, EC 2.7.7.23). Catalysed by bifunctional UDP-N-acetylglucosamine pyrophosphorylase / glucosamine-1-phosphate N-acetyltransferase: KF707C_56830.

[Modules complete in this genome]
- CMP-KDO biosynthesis, ribulose-5P => CMP-KDO (M00063)
- dTDP-L-Rha biosynthesis, Glc-1P => dTDP-L-Rha (M00793)
